Organism: Homo sapiens

Predicted complexes listed under this subunit:
- [this subunit], C8G [hu.MAP3]
- [this subunit], C8G, TRPC5 [hu.MAP3]
- [this subunit], C8G, TMEM255A [hu.MAP3]
- [this subunit], SEC24C, SEC23B [hu.MAP2]
- [this subunit], C8G, TMEM255A, TRPC5 [hu.MAP3]
- VPS37C, [this subunit], VPS37A, MVB12A, TSG101, VPS37B, UBAP1, VPS28 [hu.MAP2]
- USO1, [this subunit], SEC24C, OCRL, TNK2, CRTC2, SACK1H, SACK1A, PKP2, BTBD3, PKP3 [hu.MAP]
- VPS37C, UMAD1, [this subunit], VPS37A, MVB12A, TSG101, MVB12B, VPS37B, UBAP1, VPS28 [hu.MAP2]

Subunit: SEC24B